AMP biosynthesis via salvage pathway in Hazenella coriacea

Class: Purine metabolism. Proteins placed by automatic annotation (unreviewed entries).

Sub-pathway: AMP from ADP
Step 1 of 1: adenylate kinase (EC 2.7.4.3). Genes: adk (EDD58_10432, A0A4R3L9K1)
  AMP + ATP = 2 ADP [RHEA:12973]

Sub-pathway: AMP from adenine
Step 1 of 1: adenine phosphoribosyltransferase (EC 2.4.2.7). Genes: apt (EDD58_10184, A0A4R3L8T6)
  AMP + diphosphate = 5-phospho-alpha-D-ribose 1-diphosphate + adenine [RHEA:16609]
